One subsystem of Hypericibacter-adhaerens (paromita98/RECONSTRUCTION-OF-GENOME-SCALE-METABOLIC-MODEL), a genome-scale metabolic model of Hypericibacter adhaerens: 48 reactions and 15 genes.

1. (3R)-3-Hydroxybutanoyl-[acyl-carrier-protein] hydro-lyase, EC 4.2.1.59, 4.2.1.58, 4.2.1.60, 4.2.1.61
   (R)-3-Hydroxybutanoyl-[acyl-carrier protein] -> H2O + But-2-enoyl-[acyl-carrier protein]  (cytosol)

2. 3-hydroxyacyl-[acyl-carrier-protein] dehydratase (n-C4:0), EC 4.2.1.59, 4.2.1.58, 4.2.1.60, 4.2.1.61
   (R)-3-Hydroxyacyl-[acyl-carrier protein] <-> H2O + But-2-enoyl-[acyl-carrier protein]  (cytosol)

3. (3R)-3-Hydroxybutanoyl-[acyl-carrier-protein] hydro-lyase, EC 2.3.1.86
   D-3-Hydroxyhexanoyl-[acp] <-> H2O + (2E)-Hexenoyl-[acp]  (cytosol)
   Genes: NZ_CP042582_1_1697096_1695576 or NZ_CP042582_1_1995473_1993839 or NZ_CP042582_1_2421667_2423262 or NZ_CP042582_1_289610_288066 or NZ_CP042582_1_3287269_3285674 or NZ_CP042582_1_4995552_4996958 or NZ_CP042582_1_5306979_5308640 or NZ_CP042582_1_5761636_5760167

4. Hexanoyl-[acyl-carrier protein]:oxoacyl- and enoyl-reducing and thioester-hydrolysing), EC 2.3.1.86, 2.3.1.85
   H+ + NADPH + (2E)-Hexenoyl-[acp] -> NADP + Hexanoyl-ACP  (cytosol)
   Genes: NZ_CP042582_1_1697096_1695576 or NZ_CP042582_1_1995473_1993839 or NZ_CP042582_1_2421667_2423262 or NZ_CP042582_1_289610_288066 or NZ_CP042582_1_3287269_3285674 or NZ_CP042582_1_4193535_4194311 or NZ_CP042582_1_4995552_4996958 or NZ_CP042582_1_5306979_5308640 or NZ_CP042582_1_5761636_5760167

5. hexanoyl-[acyl-carrier protein]:malonyl-[acyl-carrier-protein] C-acyltransferase (decarboxylating), EC 2.3.1.179, 2.3.1.41
   H+ + Hexanoyl-ACP + Malonyl-acyl-carrierprotein- -> CO2 + 3-oxooctanoyl-acp + ACP  (cytosol)
   Genes: NZ_CP042582_1_1431683_1432903 or NZ_CP042582_1_1697096_1695576 or NZ_CP042582_1_1912741_1911539 or NZ_CP042582_1_1995473_1993839 or NZ_CP042582_1_2421667_2423262 or NZ_CP042582_1_289610_288066 or NZ_CP042582_1_3019365_3018400 or NZ_CP042582_1_3287269_3285674 or NZ_CP042582_1_3325721_3324504 or NZ_CP042582_1_3498466_3497210 or NZ_CP042582_1_4995552_4996958 or NZ_CP042582_1_5306979_5308640 or NZ_CP042582_1_5761636_5760167

6. (3R)-3-Hydroxyoctanoyl-[acyl-carrier-protein]:NADP+ oxidoreductase, EC 2.3.1.86
   NADP + (R)-3-Hydroxyoctanoyl-[acyl-carrier protein] <-> H+ + NADPH + 3-oxooctanoyl-acp  (cytosol)
   Genes: NZ_CP042582_1_1697096_1695576 or NZ_CP042582_1_1995473_1993839 or NZ_CP042582_1_2421667_2423262 or NZ_CP042582_1_289610_288066 or NZ_CP042582_1_3287269_3285674 or NZ_CP042582_1_3499693_3498959 or NZ_CP042582_1_4995552_4996958 or NZ_CP042582_1_5306979_5308640 or NZ_CP042582_1_5761636_5760167

7. (3R)-3-Hydroxypalmitoyl-[acyl-carrier-protein] hydro-lyase, EC 2.3.1.86
   R-3-hydroxypalmitoyl-acyl-carrierprotein- <-> H2O + (2E)-Hexadecenoyl-[acp]  (cytosol)
   Genes: NZ_CP042582_1_1697096_1695576 or NZ_CP042582_1_1995473_1993839 or NZ_CP042582_1_2421667_2423262 or NZ_CP042582_1_289610_288066 or NZ_CP042582_1_3287269_3285674 or NZ_CP042582_1_4995552_4996958 or NZ_CP042582_1_5306979_5308640 or NZ_CP042582_1_5761636_5760167

8. trans hexadecenoyl-[acp] reductase (NADPH, B-specific), EC 1.3.1.39, 1.3.1.10
   H+ + NADPH + (2E)-Hexadecenoyl-[acp] <-> NADP + Palmitoyl-ACP  (cytosol)
   Genes: NZ_CP042582_1_4193535_4194311

9. 3-oxoacyl-[acyl-carrier-protein] synthase (n-C18:0), EC 2.3.1.179, 2.3.1.41
   H+ + Malonyl-acyl-carrierprotein- + Palmitoyl-ACP -> CO2 + ACP + 3-Oxooctadecanoyl-[acyl-carrier protein]  (cytosol)
   Genes: NZ_CP042582_1_1431683_1432903 or NZ_CP042582_1_1912741_1911539 or NZ_CP042582_1_3325721_3324504 or NZ_CP042582_1_3498466_3497210

10. 3-oxoacyl-[acyl-carrier-protein] reductase (n-C18:0), EC 1.1.1.100
   H+ + NADPH + 3-Oxooctadecanoyl-[acyl-carrier protein] <-> NADP + R-3-Hydroxyoctadecanoyl-acyl-carrierprotein-  (cytosol)
   Genes: NZ_CP042582_1_3499693_3498959

11. 3-hydroxyacyl-[acyl-carrier-protein] dehydratase (n-C18:0), EC 4.2.1.59, 4.2.1.58, 4.2.1.60, 4.2.1.61
   R-3-Hydroxyoctadecanoyl-acyl-carrierprotein- -> H2O + trans-octadec-2-enoyl-[acyl-carrier protein]  (cytosol)

12. (3R)-3-Hydroxybutanoyl-[acyl-carrier-protein] hydro-lyase, EC 2.3.1.86
   (R)-3-Hydroxyoctanoyl-[acyl-carrier protein] -> H2O + (2E)-Octenoyl-[acp]  (cytosol)
   Genes: NZ_CP042582_1_1697096_1695576 or NZ_CP042582_1_1995473_1993839 or NZ_CP042582_1_2421667_2423262 or NZ_CP042582_1_289610_288066 or NZ_CP042582_1_3287269_3285674 or NZ_CP042582_1_4995552_4996958 or NZ_CP042582_1_5306979_5308640 or NZ_CP042582_1_5761636_5760167

13. Octanoyl-[acyl-carrier protein]:malonyl-CoA C-acyltransferase(decarboxylating, oxoacyl- and enoyl-reducing and thioester-hydrolysing), EC 2.3.1.86, 2.3.1.85
   H+ + NADPH + (2E)-Octenoyl-[acp] -> NADP + Octanoyl-ACP  (cytosol)
   Genes: NZ_CP042582_1_1697096_1695576 or NZ_CP042582_1_1995473_1993839 or NZ_CP042582_1_2421667_2423262 or NZ_CP042582_1_289610_288066 or NZ_CP042582_1_3287269_3285674 or NZ_CP042582_1_4193535_4194311 or NZ_CP042582_1_4995552_4996958 or NZ_CP042582_1_5306979_5308640 or NZ_CP042582_1_5761636_5760167

14. Octanoyl-[acyl-carrier protein]:malonyl-[acyl-carrier-protein] C-acyltransferase (decarboxylating), EC 2.3.1.179, 2.3.1.41
   H+ + Octanoyl-ACP + Malonyl-acyl-carrierprotein- -> CO2 + 3-oxodecanoyl-acp + ACP  (cytosol)
   Genes: NZ_CP042582_1_1431683_1432903 or NZ_CP042582_1_1697096_1695576 or NZ_CP042582_1_1912741_1911539 or NZ_CP042582_1_1995473_1993839 or NZ_CP042582_1_2421667_2423262 or NZ_CP042582_1_289610_288066 or NZ_CP042582_1_3019365_3018400 or NZ_CP042582_1_3287269_3285674 or NZ_CP042582_1_3325721_3324504 or NZ_CP042582_1_3498466_3497210 or NZ_CP042582_1_4995552_4996958 or NZ_CP042582_1_5306979_5308640 or NZ_CP042582_1_5761636_5760167

15. (3R)-3-Hydroxydecanoyl-[acyl-carrier-protein]:NADP+ oxidoreductase, EC 2.3.1.86
   H+ + NADPH + 3-oxodecanoyl-acp -> NADP + (R)-3-Hydroxydecanoyl-[acyl-carrier protein]  (cytosol)
   Genes: NZ_CP042582_1_1697096_1695576 or NZ_CP042582_1_1995473_1993839 or NZ_CP042582_1_2421667_2423262 or NZ_CP042582_1_289610_288066 or NZ_CP042582_1_3287269_3285674 or NZ_CP042582_1_3499693_3498959 or NZ_CP042582_1_4995552_4996958 or NZ_CP042582_1_5306979_5308640 or NZ_CP042582_1_5761636_5760167

16. (3R)-3-Hydroxybutanoyl-[acyl-carrier-protein] hydro-lyase, EC 2.3.1.86
   (R)-3-Hydroxydecanoyl-[acyl-carrier protein] <-> H2O + (2E)-Decenoyl-[acp]  (cytosol)
   Genes: NZ_CP042582_1_1697096_1695576 or NZ_CP042582_1_1995473_1993839 or NZ_CP042582_1_2421667_2423262 or NZ_CP042582_1_289610_288066 or NZ_CP042582_1_3287269_3285674 or NZ_CP042582_1_4995552_4996958 or NZ_CP042582_1_5306979_5308640 or NZ_CP042582_1_5761636_5760167

17. (3R)-3-Hydroxypalmitoyl-[acyl-carrier-protein] hydro-lyase, EC 2.3.1.86
   HMA <-> H2O + (2E)-Tetradecenoyl-[acp]  (cytosol)
   Genes: NZ_CP042582_1_1697096_1695576 or NZ_CP042582_1_1995473_1993839 or NZ_CP042582_1_2421667_2423262 or NZ_CP042582_1_289610_288066 or NZ_CP042582_1_3287269_3285674 or NZ_CP042582_1_4995552_4996958 or NZ_CP042582_1_5306979_5308640 or NZ_CP042582_1_5761636_5760167

18. (3R)-3-Hydroxypalmitoyl-[acyl-carrier-protein]:NADP+ oxidoreductase, EC 2.3.1.86
   NADP + R-3-hydroxypalmitoyl-acyl-carrierprotein- <-> H+ + NADPH + 3-oxohexadecanoyl-acp  (cytosol)
   Genes: NZ_CP042582_1_1697096_1695576 or NZ_CP042582_1_1995473_1993839 or NZ_CP042582_1_2421667_2423262 or NZ_CP042582_1_289610_288066 or NZ_CP042582_1_3287269_3285674 or NZ_CP042582_1_3499693_3498959 or NZ_CP042582_1_4995552_4996958 or NZ_CP042582_1_5306979_5308640 or NZ_CP042582_1_5761636_5760167

19. (3R)-3-Hydroxyhexanoyl-[acyl-carrier-protein]:NADP+ oxidoreductase, EC 2.3.1.86
   NADP + D-3-Hydroxyhexanoyl-[acp] <-> H+ + NADPH + 3-Oxohexanoyl-[acp]  (cytosol)
   Genes: NZ_CP042582_1_1697096_1695576 or NZ_CP042582_1_1995473_1993839 or NZ_CP042582_1_2421667_2423262 or NZ_CP042582_1_289610_288066 or NZ_CP042582_1_3287269_3285674 or NZ_CP042582_1_3499693_3498959 or NZ_CP042582_1_4995552_4996958 or NZ_CP042582_1_5306979_5308640 or NZ_CP042582_1_5761636_5760167

20. (3R)-3-Hydroxybutanoyl-[acyl-carrier protein]:NADP+ oxidoreductase, EC 2.3.1.86
   NADP + (R)-3-Hydroxybutanoyl-[acyl-carrier protein] <-> H+ + NADPH + Acetoacetyl-ACP  (cytosol)
   Genes: NZ_CP042582_1_1697096_1695576 or NZ_CP042582_1_1995473_1993839 or NZ_CP042582_1_2421667_2423262 or NZ_CP042582_1_289610_288066 or NZ_CP042582_1_3287269_3285674 or NZ_CP042582_1_3499693_3498959 or NZ_CP042582_1_4995552_4996958 or NZ_CP042582_1_5306979_5308640 or NZ_CP042582_1_5761636_5760167

21. (3R)-3-Hydroxydodecanoyl-[acyl-carrier-protein]:NADP+ oxidoreductase, EC 2.3.1.86
   NADP + D-3-Hydroxydodecanoyl-[acp] <-> H+ + NADPH + 3-oxododecanoyl-acp  (cytosol)
   Genes: NZ_CP042582_1_1697096_1695576 or NZ_CP042582_1_1995473_1993839 or NZ_CP042582_1_2421667_2423262 or NZ_CP042582_1_289610_288066 or NZ_CP042582_1_3287269_3285674 or NZ_CP042582_1_3499693_3498959 or NZ_CP042582_1_4995552_4996958 or NZ_CP042582_1_5306979_5308640 or NZ_CP042582_1_5761636_5760167

22. (3R)-3-Hydroxytetradecanoyl-[acyl-carrier-protein]:NADP+ oxidoreductase, EC 2.3.1.86
   NADP + HMA <-> H+ + NADPH + 3-oxotetradecanoyl-acp  (cytosol)
   Genes: NZ_CP042582_1_1697096_1695576 or NZ_CP042582_1_1995473_1993839 or NZ_CP042582_1_2421667_2423262 or NZ_CP042582_1_289610_288066 or NZ_CP042582_1_3287269_3285674 or NZ_CP042582_1_3499693_3498959 or NZ_CP042582_1_4995552_4996958 or NZ_CP042582_1_5306979_5308640 or NZ_CP042582_1_5761636_5760167

23. Tetradecanoyl-[acyl-carrier protein]:malonyl-[acyl-carrier-protein] C-acyltransferase (decarboxylating), EC 2.3.1.179, 2.3.1.41
   H+ + Myristoyl-ACP + Malonyl-acyl-carrierprotein- -> CO2 + 3-oxohexadecanoyl-acp + ACP  (cytosol)
   Genes: NZ_CP042582_1_1431683_1432903 or NZ_CP042582_1_1697096_1695576 or NZ_CP042582_1_1912741_1911539 or NZ_CP042582_1_1995473_1993839 or NZ_CP042582_1_2421667_2423262 or NZ_CP042582_1_289610_288066 or NZ_CP042582_1_3019365_3018400 or NZ_CP042582_1_3287269_3285674 or NZ_CP042582_1_3325721_3324504 or NZ_CP042582_1_3498466_3497210 or NZ_CP042582_1_4995552_4996958 or NZ_CP042582_1_5306979_5308640 or NZ_CP042582_1_5761636_5760167

24. butyryl-[acyl-carrier protein]:malonyl-[acyl-carrier-protein] C-acyltransferase (decarboxylating), EC 2.3.1.179, 2.3.1.41
   H+ + Butyryl-ACP + Malonyl-acyl-carrierprotein- -> CO2 + 3-Oxohexanoyl-[acp] + ACP  (cytosol)
   Genes: NZ_CP042582_1_1431683_1432903 or NZ_CP042582_1_1697096_1695576 or NZ_CP042582_1_1912741_1911539 or NZ_CP042582_1_1995473_1993839 or NZ_CP042582_1_2421667_2423262 or NZ_CP042582_1_289610_288066 or NZ_CP042582_1_3019365_3018400 or NZ_CP042582_1_3287269_3285674 or NZ_CP042582_1_3325721_3324504 or NZ_CP042582_1_3498466_3497210 or NZ_CP042582_1_4995552_4996958 or NZ_CP042582_1_5306979_5308640 or NZ_CP042582_1_5761636_5760167

25. Decanoyl-[acyl-carrier protein]:malonyl-[acyl-carrier-protein] C-acyltransferase (decarboxylating), EC 2.3.1.179, 2.3.1.41
   H+ + Decanoyl-ACP + Malonyl-acyl-carrierprotein- -> CO2 + 3-oxododecanoyl-acp + ACP  (cytosol)
   Genes: NZ_CP042582_1_1431683_1432903 or NZ_CP042582_1_1697096_1695576 or NZ_CP042582_1_1912741_1911539 or NZ_CP042582_1_1995473_1993839 or NZ_CP042582_1_2421667_2423262 or NZ_CP042582_1_289610_288066 or NZ_CP042582_1_3019365_3018400 or NZ_CP042582_1_3287269_3285674 or NZ_CP042582_1_3325721_3324504 or NZ_CP042582_1_3498466_3497210 or NZ_CP042582_1_4995552_4996958 or NZ_CP042582_1_5306979_5308640 or NZ_CP042582_1_5761636_5760167

26. Dodecanoyl-[acyl-carrier protein]: malonyl-CoA C-acyltransferase(decarboxylating, oxoacyl- and enoyl-reducing and thioester-hydrolysing), EC 2.3.1.86, 2.3.1.85
   H+ + NADPH + (2E)-Dodecenoyl-[acp] -> NADP + Dodecanoyl-ACP  (cytosol)
   Genes: NZ_CP042582_1_1697096_1695576 or NZ_CP042582_1_1995473_1993839 or NZ_CP042582_1_2421667_2423262 or NZ_CP042582_1_289610_288066 or NZ_CP042582_1_3287269_3285674 or NZ_CP042582_1_4193535_4194311 or NZ_CP042582_1_4995552_4996958 or NZ_CP042582_1_5306979_5308640 or NZ_CP042582_1_5761636_5760167

27. dodecanoyl-[acyl-carrier-protein]:malonyl-[acyl-carrier-protein] C-acyltransferase (decarboxylating), EC 2.3.1.179, 2.3.1.41
   H+ + Dodecanoyl-ACP + Malonyl-acyl-carrierprotein- -> CO2 + 3-oxotetradecanoyl-acp + ACP  (cytosol)
   Genes: NZ_CP042582_1_1431683_1432903 or NZ_CP042582_1_1697096_1695576 or NZ_CP042582_1_1912741_1911539 or NZ_CP042582_1_1995473_1993839 or NZ_CP042582_1_2421667_2423262 or NZ_CP042582_1_289610_288066 or NZ_CP042582_1_3019365_3018400 or NZ_CP042582_1_3287269_3285674 or NZ_CP042582_1_3325721_3324504 or NZ_CP042582_1_3498466_3497210 or NZ_CP042582_1_4995552_4996958 or NZ_CP042582_1_5306979_5308640 or NZ_CP042582_1_5761636_5760167

28. Acyl-[acyl-carrier protein]:NADP+ oxidoreductase (A-specific), EC 1.3.1.39, 1.3.1.10
   H+ + NADPH + trans-2,3-Dehydroacyl-[acyl-carrier protein] -> NADP + Acyl-[acyl-carrier protein]  (cytosol)
   Genes: NZ_CP042582_1_4193535_4194311

29. (3R)-3-Hydroxypalmitoyl-[acyl-carrier protein] hydro-lyase, EC 4.2.1.59, 4.2.1.58, 4.2.1.60, 4.2.1.61
   R-3-hydroxypalmitoyl-acyl-carrierprotein- <-> H2O + 2-Hexadecenoyl-[acyl-carrier protein]  (cytosol)

30. 3-oxoacyl-[acyl-carrier-protein] synthase (n-C12:1), EC 2.3.1.179, 2.3.1.41
   H+ + Malonyl-acyl-carrierprotein- + cis-dec-3-enoyl-[acyl-carrier protein] -> CO2 + ACP + 3-oxo-cis-dodec-5-enoyl-[acyl-carrier protein]  (cytosol)
   Genes: NZ_CP042582_1_1431683_1432903 or NZ_CP042582_1_1912741_1911539 or NZ_CP042582_1_3325721_3324504 or NZ_CP042582_1_3498466_3497210

31. 3-oxoacyl-[acyl-carrier-protein] reductase (n-C12:1), EC 1.1.1.100
   H+ + NADPH + 3-oxo-cis-dodec-5-enoyl-[acyl-carrier protein] <-> NADP + (R)-3-hydroxy-cis-dodec-5-enoyl-[acyl-carrier protein]  (cytosol)
   Genes: NZ_CP042582_1_3499693_3498959

32. 3-hydroxyacyl-[acyl-carrier-protein] dehydratase (n-C12:1), EC 4.2.1.59, 4.2.1.58, 4.2.1.60, 4.2.1.61
   (R)-3-hydroxy-cis-dodec-5-enoyl-[acyl-carrier protein] -> H2O + trans-3-cis-5-dodecenoyl-[acyl-carrier protein]  (cytosol)

33. 3-oxoacyl-[acyl-carrier-protein] synthase (n-C14:1), EC 2.3.1.179, 2.3.1.41
   H+ + Malonyl-acyl-carrierprotein- + cis-dodec-5-enoyl-[acyl-carrier protein] -> CO2 + ACP + 3-oxo-cis-myristol-7-eoyl-[acyl-carrier protein]  (cytosol)
   Genes: NZ_CP042582_1_1431683_1432903 or NZ_CP042582_1_1912741_1911539 or NZ_CP042582_1_3325721_3324504 or NZ_CP042582_1_3498466_3497210

34. 3-oxoacyl-[acyl-carrier-protein] reductase (n-C14:1), EC 1.1.1.100
   H+ + NADPH + 3-oxo-cis-myristol-7-eoyl-[acyl-carrier protein] <-> NADP + (R)-3-hydroxy-cis-myristol-7-eoyl-[acyl-carrier protein]  (cytosol)
   Genes: NZ_CP042582_1_3499693_3498959

35. 3-hydroxyacyl-[acyl-carrier-protein] dehydratase (n-C14:1), EC 4.2.1.59, 4.2.1.58, 4.2.1.60, 4.2.1.61
   (R)-3-hydroxy-cis-myristol-7-eoyl-[acyl-carrier protein] -> H2O + trans-3-cis-7-myristoleoyl-[acyl-carrier protein]  (cytosol)

36. 3-oxoacyl-[acyl-carrier-protein] synthase (n-C16:1), EC 2.3.1.179, 2.3.1.41
   H+ + Malonyl-acyl-carrierprotein- + Tetradecenoyl-ACP -> CO2 + ACP + 3-oxo-cis-palm-9-eoyl-[acyl-carrier protein]  (cytosol)
   Genes: NZ_CP042582_1_1431683_1432903 or NZ_CP042582_1_1912741_1911539 or NZ_CP042582_1_3325721_3324504 or NZ_CP042582_1_3498466_3497210

37. 3-oxoacyl-[acyl-carrier-protein] reductase (n-C16:1), EC 1.1.1.100
   H+ + NADPH + 3-oxo-cis-palm-9-eoyl-[acyl-carrier protein] <-> NADP + (R)-3-hydroxy-cis-palm-9-eoyl-[acyl-carrier protein]  (cytosol)
   Genes: NZ_CP042582_1_3499693_3498959

38. 3-hydroxyacyl-[acyl-carrier-protein] dehydratase (n-C16:1), EC 4.2.1.59, 4.2.1.58, 4.2.1.60, 4.2.1.61
   (R)-3-hydroxy-cis-palm-9-eoyl-[acyl-carrier protein] -> H2O + trans-3-cis-9-palmitoleoyl-[acyl-carrier protein]  (cytosol)

39. 3-oxoacyl-[acyl-carrier-protein] synthase (n-C18:1), EC 2.3.1.179, 2.3.1.41
   H+ + Malonyl-acyl-carrierprotein- + Hexadecenoyl-ACP -> CO2 + ACP + 3-oxo-cis-vacc-11-enoyl-[acyl-carrier protein]  (cytosol)
   Genes: NZ_CP042582_1_1431683_1432903 or NZ_CP042582_1_1912741_1911539 or NZ_CP042582_1_3325721_3324504 or NZ_CP042582_1_3498466_3497210

40. 3-oxoacyl-[acyl-carrier-protein] reductase (n-C18:1), EC 1.1.1.100
   H+ + NADPH + 3-oxo-cis-vacc-11-enoyl-[acyl-carrier protein] <-> NADP + (R)-3-hydroxy-cis-vacc-11-enoyl-[acyl-carrier protein]  (cytosol)
   Genes: NZ_CP042582_1_3499693_3498959

41. 3-hydroxyacyl-[acyl-carrier-protein] dehydratase (n-C18:1), EC 4.2.1.59, 4.2.1.58, 4.2.1.60, 4.2.1.61
   (R)-3-hydroxy-cis-vacc-11-enoyl-[acyl-carrier protein] -> H2O + trans-3-cis-11-vacceoyl-[acyl-carrier protein]  (cytosol)

42. b-ketoacyl synthetase (Iso-C14:0), EC 2.3.1.179, 2.3.1.41
   12 H+ + 8 NADPH + 4 Malonyl-acyl-carrierprotein- + Iso-C6:0 ACP -> 4 H2O + 4 CO2 + 8 NADP + 4 ACP + Iso-C14:0 ACP  (cytosol)
   Genes: NZ_CP042582_1_1431683_1432903 or NZ_CP042582_1_1912741_1911539 or NZ_CP042582_1_3325721_3324504 or NZ_CP042582_1_3498466_3497210

43. b-ketoacyl synthetase (Iso-C15:0), EC 2.3.1.179, 2.3.1.41
   12 H+ + 8 NADPH + 4 Malonyl-acyl-carrierprotein- + Iso-C7:0 ACP -> 4 H2O + 4 CO2 + 8 NADP + 4 ACP + iso-C15:0 ACP  (cytosol)
   Genes: NZ_CP042582_1_1431683_1432903 or NZ_CP042582_1_1912741_1911539 or NZ_CP042582_1_3325721_3324504 or NZ_CP042582_1_3498466_3497210

44. b-ketoacyl synthetase (C15:0), EC 2.3.1.179, 2.3.1.41
   15 H+ + 10 NADPH + 5 Malonyl-acyl-carrierprotein- + Fatty Acid (n-C5:0 ACP) -> 5 H2O + 5 CO2 + 10 NADP + 5 ACP + pentadecanoyl-ACP (n-C15:0ACP)  (cytosol)
   Genes: NZ_CP042582_1_1431683_1432903 or NZ_CP042582_1_1912741_1911539 or NZ_CP042582_1_3325721_3324504 or NZ_CP042582_1_3498466_3497210

45. b-ketoacyl synthetase (Iso-C16:0), EC 2.3.1.179, 2.3.1.41
   15 H+ + 10 NADPH + 5 Malonyl-acyl-carrierprotein- + Iso-C6:0 ACP -> 5 H2O + 5 CO2 + 10 NADP + 5 ACP + Iso-C16:0 ACP  (cytosol)
   Genes: NZ_CP042582_1_1431683_1432903 or NZ_CP042582_1_1912741_1911539 or NZ_CP042582_1_3325721_3324504 or NZ_CP042582_1_3498466_3497210

46. b-ketoacyl synthetase (C17:0), EC 2.3.1.179, 2.3.1.41
   18 H+ + 12 NADPH + 6 Malonyl-acyl-carrierprotein- + Fatty Acid (n-C5:0 ACP) -> 6 H2O + 6 CO2 + 12 NADP + 6 ACP + heptadecanoyl-ACP (n-C17:0ACP)  (cytosol)
   Genes: NZ_CP042582_1_1431683_1432903 or NZ_CP042582_1_1912741_1911539 or NZ_CP042582_1_3325721_3324504 or NZ_CP042582_1_3498466_3497210

47. MALONYL-ACPDECARBOX-RXN, EC 2.3.1.179, 2.3.1.41
   H+ + Malonyl-acyl-carrierprotein- -> CO2 + Acetyl-ACP  (cytosol)
   Genes: NZ_CP042582_1_1431683_1432903 or NZ_CP042582_1_1912741_1911539 or NZ_CP042582_1_3325721_3324504 or NZ_CP042582_1_3498466_3497210

48. Acyl-[acyl-carrier-protein]:malonyl-[acyl-carrier-protein] C-acyltransferase (decarboxylating), EC 2.3.1.179, 2.3.1.41
   H+ + Malonyl-acyl-carrierprotein- + Acetyl-ACP -> CO2 + Acetoacetyl-ACP + ACP  (cytosol)
   Genes: NZ_CP042582_1_1431683_1432903 or NZ_CP042582_1_1697096_1695576 or NZ_CP042582_1_1912741_1911539 or NZ_CP042582_1_1995473_1993839 or NZ_CP042582_1_2421667_2423262 or NZ_CP042582_1_289610_288066 or NZ_CP042582_1_3019365_3018400 or NZ_CP042582_1_3287269_3285674 or NZ_CP042582_1_3325721_3324504 or NZ_CP042582_1_3498466_3497210 or NZ_CP042582_1_4995552_4996958 or NZ_CP042582_1_5306979_5308640 or NZ_CP042582_1_5761636_5760167

Subsystem: octanoyl-[acyl-carrier protein] biosynthesis (mitochondria, yeast)